Pathway: Valine, leucine and isoleucine biosynthesis - Sulfurihydrogenibium azorense
KEGG pathway saf00290
Organism: Sulfurihydrogenibium azorense (Prokaryotes > Bacteria > Aquificota > Sulfurihydrogenibium)
Projected from a reference pathway through KEGG orthologs, so not all of it need apply to this organism.
Class: Metabolism > Amino acid metabolism

Valine/isoleucine biosynthesis, pyruvate => valine / 2-oxobutanoate => isoleucine (module M00019, complete in this genome):
1) Pyruvate => (S)-2-Acetolactate. (S)-2-Acetolactate + CO2 <=> 2 Pyruvate (R00226, EC 2.2.1.6). Catalysed by acetolactate synthase I/II/III large subunit: ilvB (SULAZ_0084); acetolactate synthase I/III small subunit: ilvN (SULAZ_0083).
2) (S)-2-Acetolactate <=> 3-Hydroxy-3-methyl-2-oxobutanoic acid (R05071, EC 1.1.1.86). Catalysed by ketol-acid reductoisomerase: ilvC (SULAZ_0081).
3) 3-Hydroxy-3-methyl-2-oxobutanoic acid <=> (R)-2,3-Dihydroxy-3-methylbutanoate. (R)-2,3-Dihydroxy-3-methylbutanoate + NADP+ <=> 3-Hydroxy-3-methyl-2-oxobutanoic acid + NADPH + H+ (R04440, EC 1.1.1.86). Catalysed by ketol-acid reductoisomerase: ilvC.
- Alternative to steps 2-3: (S)-2-Acetolactate => (R)-2,3-Dihydroxy-3-methylbutanoate. (R)-2,3-Dihydroxy-3-methylbutanoate + NADP+ <=> (S)-2-Acetolactate + NADPH + H+ (R04439, EC 1.1.1.86). Catalysed by ketol-acid reductoisomerase: ilvC.
4) (R)-2,3-Dihydroxy-3-methylbutanoate => 3-Methyl-2-oxobutanoic acid. (R)-2,3-Dihydroxy-3-methylbutanoate <=> 3-Methyl-2-oxobutanoic acid + H2O (R04441, EC 4.2.1.9). Catalysed by dihydroxy-acid dehydratase: ilvD (SULAZ_0898).
5) 3-Methyl-2-oxobutanoic acid => L-Valine. L-Valine + 2-Oxoglutarate <=> 3-Methyl-2-oxobutanoic acid + L-Glutamate (R01214, EC 2.6.1.42). Catalysed by branched-chain amino acid aminotransferase: ilvE (SULAZ_0763).
6) New starting compound: 2-Oxobutanoate => (S)-2-Aceto-2-hydroxybutanoate. Pyruvate + 2-Oxobutanoate <=> (S)-2-Aceto-2-hydroxybutanoate + CO2 (R08648, EC 2.2.1.6). Catalysed by acetolactate synthase I/II/III large subunit: ilvB; acetolactate synthase I/III small subunit: ilvN.
7) (S)-2-Aceto-2-hydroxybutanoate <=> (R)-3-Hydroxy-3-methyl-2-oxopentanoate (R05069, EC 1.1.1.86). Catalysed by ketol-acid reductoisomerase: ilvC.
8) (R)-3-Hydroxy-3-methyl-2-oxopentanoate <=> (R)-2,3-Dihydroxy-3-methylpentanoate. (R)-2,3-Dihydroxy-3-methylpentanoate + NADP+ <=> (R)-3-Hydroxy-3-methyl-2-oxopentanoate + NADPH + H+ (R05068, EC 1.1.1.86). Catalysed by ketol-acid reductoisomerase: ilvC.
9) (R)-2,3-Dihydroxy-3-methylpentanoate => (S)-3-Methyl-2-oxopentanoic acid. (R)-2,3-Dihydroxy-3-methylpentanoate <=> (S)-3-Methyl-2-oxopentanoic acid + H2O (R05070, EC 4.2.1.9). Catalysed by dihydroxy-acid dehydratase: ilvD.
10) (S)-3-Methyl-2-oxopentanoic acid => L-Isoleucine. L-Isoleucine + 2-Oxoglutarate <=> (S)-3-Methyl-2-oxopentanoic acid + L-Glutamate (R02199, EC 2.6.1.42). Catalysed by branched-chain amino acid aminotransferase: ilvE.

Leucine biosynthesis, 2-oxoisovalerate => 2-oxoisocaproate (module M00432, complete in this genome):
1) 3-Methyl-2-oxobutanoic acid + Acetyl-CoA => alpha-Isopropylmalate. alpha-Isopropylmalate + CoA <=> Acetyl-CoA + 3-Methyl-2-oxobutanoic acid + H2O (R01213, EC 2.3.3.13). Catalysed by 2-isopropylmalate synthase: leuA (SULAZ_0770), SULAZ_1488.
2) alpha-Isopropylmalate <=> (2R,3S)-3-Isopropylmalate. alpha-Isopropylmalate <=> 2-Isopropylmaleate + H2O (R03968, EC 4.2.1.33). Catalysed by 3-isopropylmalate/(R)-2-methylmalate dehydratase large subunit: leuC (SULAZ_0779); 3-isopropylmalate/(R)-2-methylmalate dehydratase small subunit: leuD (SULAZ_1549). Then: (2R,3S)-3-Isopropylmalate <=> 2-Isopropylmaleate + H2O (R04001, EC 4.2.1.33). Catalysed by 3-isopropylmalate/(R)-2-methylmalate dehydratase large subunit: leuC; 3-isopropylmalate/(R)-2-methylmalate dehydratase small subunit: leuD.
3) (2R,3S)-3-Isopropylmalate => 4-Methyl-2-oxopentanoate. (2R,3S)-3-Isopropylmalate + NAD+ <=> (2S)-2-Isopropyl-3-oxosuccinate + NADH + H+ (R04426, EC 1.1.1.85). Catalysed by 3-isopropylmalate dehydrogenase: leuB (SULAZ_0271). Then: 4-Methyl-2-oxopentanoate + CO2 <=> (2S)-2-Isopropyl-3-oxosuccinate (R01652). Non-enzymatic.

Isoleucine biosynthesis, pyruvate => 2-oxobutanoate (module M00535, partly present):
1) Pyruvate => (R)-2-Methylmalate. Reaction R07399. No gene is listed for this step.
2) (R)-2-Methylmalate => 2-Methylmaleate. (R)-2-Methylmalate <=> 2-Methylmaleate + H2O (R03896, EC 4.2.1.35). Catalysed by 3-isopropylmalate/(R)-2-methylmalate dehydratase large subunit: leuC; 3-isopropylmalate/(R)-2-methylmalate dehydratase small subunit: leuD.
3) 2-Methylmaleate => D-erythro-3-Methylmalate. 2-Methylmaleate + H2O <=> D-erythro-3-Methylmalate (R03898, EC 4.2.1.35). Catalysed by 3-isopropylmalate/(R)-2-methylmalate dehydratase large subunit: leuC; 3-isopropylmalate/(R)-2-methylmalate dehydratase small subunit: leuD.
4) D-erythro-3-Methylmalate => 2-Oxobutanoate. 2-Oxobutanoate + CO2 + NADH + H+ <=> D-erythro-3-Methylmalate + NAD+ (R00994, EC 1.1.1.85). Catalysed by 3-isopropylmalate dehydrogenase: leuB.

Further reactions:
- L-Leucine <=> 4-Methyl-2-oxopentanoate. L-Leucine + 2-Oxoglutarate <=> 4-Methyl-2-oxopentanoate + L-Glutamate (R01090, EC 2.6.1.42). Catalysed by branched-chain amino acid aminotransferase: ilvE.

Compounds on the reference map, across all species:
Pyruvate; Acetyl-CoA; 2-Oxobutanoate; L-Leucine; 3-Methyl-2-oxobutanoic acid; L-Valine; L-Threonine; 4-Methyl-2-oxopentanoate; L-Isoleucine; (S)-3-Methyl-2-oxopentanoic acid; 2-Methylmaleate; alpha-Isopropylmalate; (R)-2-Methylmalate; 2-Isopropylmaleate; 3-Hydroxy-3-methyl-2-oxobutanoic acid; (2S)-2-Isopropyl-3-oxosuccinate; (R)-2,3-Dihydroxy-3-methylbutanoate; (2R,3S)-3-Isopropylmalate; (S)-2-Aceto-2-hydroxybutanoate; (R)-2,3-Dihydroxy-3-methylpentanoate; (S)-2-Acetolactate; D-erythro-3-Methylmalate; (R)-3-Hydroxy-3-methyl-2-oxopentanoate

Modules complete in this genome:
- Valine/isoleucine biosynthesis, pyruvate => valine / 2-oxobutanoate => isoleucine (M00019)
- Leucine biosynthesis, 2-oxoisovalerate => 2-oxoisocaproate (M00432)

Related pathways:
- Glycine, serine and threonine metabolism; Valine, leucine and isoleucine degradation; Pyruvate metabolism
